MapMan bin: Chromatin organisation > post-translational histone modification > histone methylation > lysine methylation > class-VI histone methyltransferase (SMYD)
Species: Oryza sativa Japonica Group
Database: MapMan bin assignment (MapMan store resource 541)
Identifier: 12.3.1.1.7
Parent bin: Chromatin organisation > post-translational histone modification > histone methylation > lysine methylation

Genes assigned to this bin (5):
- LOC4331757 (methyltransferase FGSG_00040)
- LOC4337088 (histone-lysine N-methyltransferase ATXR2)
- LOC4344924 (histone-lysine N-methyltransferase ASHR2)
- LOC4348602 (histone-lysine N-methyltransferase ATXR4)
- LOC9266585 (histone-lysine N-methyltransferase ASHR1)
